A KEGG organism pathway
Organism: Thermogutta terrifontis (Prokaryotes > Bacteria > Planctomycetota > Thermogutta)
Derived from the reference map by orthology, which does not show that the pathway is active here.

Genes:
  THTE_0379: DNA polymerase III alpha subunit [K02337; EC 2.7.7.7]
  THTE_2681: DNA polymerase III subunits gamma and tau [K02343; EC 2.7.7.7]
  THTE_3927: DNA polymerase III delta prime subunit [K02341; EC 2.7.7.7]
  THTE_1822: DNA polymerase III delta subunit [K02340; EC 2.7.7.7]
  THTE_0002: DNA polymerase III beta subunit [K02338; EC 2.7.7.7]
  THTE_3633: Replicative DNA helicase [K02314; EC 5.6.2.3]
  THTE_1464: DNA primase [K02316; EC 2.7.7.101]
  THTE_4015: Single-stranded DNA-binding protein [K03111]
  THTE_2435: Ribonuclease HI [K03469; EC 3.1.26.4]
  THTE_3156: Ribonuclease HI [K03469; EC 3.1.26.4]
  THTE_1702: DNA polymerase I [K02335; EC 2.7.7.7]
  THTE_4389: DNA ligase [K01972; EC 6.5.1.2]

This pathway is DNA replication - Thermogutta terrifontis.
KEGG pathway ttf03030
Class: Genetic Information Processing > Replication and repair
